(S)-3-hydroxy-3-methylglutaryl-CoA degradation in Pseudomonas cerasi

Class: Metabolic intermediate metabolism. Proteins placed by automatic annotation (unreviewed entries).

Sub-pathway: acetoacetate from (S)-3-hydroxy-3-methylglutaryl-CoA
Step 1 of 1: hydroxymethylglutaryl-CoA lyase (EC 4.1.3.4). Genes: PL963_02680 (A0A193SQ91)
  (3S)-3-hydroxy-3-methylglutaryl-CoA = acetoacetate + acetyl-CoA [RHEA:24404]
